L-valine biosynthesis in Gordonia soli NBRC 108243

Class: Amino-acid biosynthesis. Proteins placed by automatic annotation (unreviewed entries).

Sub-pathway: L-valine from pyruvate
Step 1 of 4: acetolactate synthase (EC 2.2.1.6). Genes: ilvB (GS4_02_00450, M0QCP2), ilvN (GS4_02_00440, M0QD25), iolD (GS4_03_01610, M0QDN3)
  2 pyruvate + H(+) = (2S)-2-acetolactate + CO2 [RHEA:25249]
Step 2 of 4: ketol-acid reductoisomerase (NADP(+)) (EC 1.1.1.86); ketol-acid reductoisomerase [NAD(P)(+)] (EC 1.1.1.383). Genes: ilvC (GS4_02_00430, M0QCK2)
  (2R)-2,3-dihydroxy-3-methylbutanoate + NADP(+) = (2S)-2-acetolactate + NADPH + H(+) [RHEA:22068]
  (2R,3R)-2,3-dihydroxy-3-methylpentanoate + NADP(+) = (S)-2-ethyl-2-hydroxy-3-oxobutanoate + NADPH + H(+) [RHEA:13493]
Step 3 of 4: dihydroxy-acid dehydratase (EC 4.2.1.9). Genes: ilvD (GS4_02_00480, M0QCK7), ilvD (GS4_16_01160, M0QIX5)
  (2R,3R)-2,3-dihydroxy-3-methylpentanoate = (S)-3-methyl-2-oxopentanoate + H2O [RHEA:27694]
  (2R)-2,3-dihydroxy-3-methylbutanoate = 3-methyl-2-oxobutanoate + H2O [RHEA:24809]
Step 4 of 4: branched-chain-amino-acid transaminase (EC 2.6.1.42). Genes: ilvE (GS4_25_00730, M0QPY0)
  L-leucine + 2-oxoglutarate = 4-methyl-2-oxopentanoate + L-glutamate [RHEA:18321]
  L-valine + 2-oxoglutarate = 3-methyl-2-oxobutanoate + L-glutamate [RHEA:24813]
  L-isoleucine + 2-oxoglutarate = (S)-3-methyl-2-oxopentanoate + L-glutamate [RHEA:24801]
